A KEGG organism pathway
Organism: Sorex araneus (European shrew) (Eukaryotes > Animals > Mammals > Eulipotyphla)
The steps and any description are KEGG's general ones. This genome's genes are matched to them by orthology.

## Interactions and regulation (reference wiring, genes placed by orthology)
* AGTR1 group (AGTR1, EDNRA, EDNRB, ADRA1A, ADRA1B, ADRA1D, ADRA2A, ADRA2B) activates GNAQ/GNA11 and GNA12/GNA13.
* AGTR1 group indirectly activates TRPC6.
* GNAQ/GNA11 activates PLCB4 group (PLCB4, PLCB1, PLCB2, PLCB3).
* PLCB4 group activates D-myo-Inositol 1,4,5-trisphosphate.
* D-myo-Inositol 1,4,5-trisphosphate activates ITPR1/ITPR2/ITPR3.
* GNA12/GNA13 indirectly activates RHOA/101557527 [RHOA].
* RHOA/101557527 [RHOA] activates ROCK1/ROCK2.
* ROCK1/ROCK2 inhibits PPP1CB group (PPP1CB, PPP1CA, PPP1R12A, 101536910 [PPP1C], 101538700 [PPP1C]) by phosphorylation.
* PPP1CB group inhibits MYL9 by phosphorylation.
* PPP3CA group (PPP3CA, PPP3CB, PPP3CC, PPP3R2, PPP3R1) activates NFATC1 group (NFATC1, NFATC2, NFATC3, NFATC4) by dephosphorylation.
* NFATC1 group binds MEF2A group (MEF2A, MEF2B, MEF2C, MEF2D) and the complex of GATA4 + SRF.
* NFATC1 group induces expression of MYH6, NPPB and TRPC6.
* Calcium cation activates CALM2 group (CALM2, CALML5, CALML4, CALML3, CALM1, CALM3, 101543973 [CALM]).
* CALM2 group activates MYLK3 group (MYLK3, MYLK, MYLK2, MYLK4).
* MYLK3 group activates MYL9 by phosphorylation.
* NPPA activates NPR1.
* NPR1 activates 3',5'-Cyclic GMP.
* 3',5'-Cyclic GMP activates PRKG1/PRKG2, CNGA1/CNGB1 and PDE2A.
* 3',5'-Cyclic GMP inhibits PDE3A/PDE3B.
* PRKG1/PRKG2 activates SLC8A3/SLC8A1/SLC8A2, ATP1A2 group (ATP1A2, ATP1A3, ATP1A1, ATP1B4, ATP1B3, ATP1B1, ATP1B2, FXYD2, 101539786 [ATP1A]) and ATP2B1 group (ATP2B1, ATP2B3, ATP2B4, ATP2B2).
* PRKG1/PRKG2 indirectly activates PRKCE.
* PRKG1/PRKG2 activates KCNMA1 group (KCNMA1, KCNU1, KCNMB1, KCNMB2, KCNMB3, KCNMB4), RGS2, GTF2I, IRAG1, PLN, CREB1 group (CREB1, ATF2, ATF4, CREB3L3, CREB3L1, CREB3, CREB3L4, CREB3L2, CREB5, ATF6B), BAD, VASP, RAF1 and PPP1CB group by phosphorylation.
* PRKG1/PRKG2 inhibits TRPC6, CACNA1C group (CACNA1C, CACNA1D, CACNA1F, CACNA1S) and PLCB4 group by phosphorylation.
* RGS2 indirectly inhibits GNAQ/GNA11.
* KCNMA1 group inhibits CACNA1C group.
* IRAG1 inhibits ITPR1/ITPR2/ITPR3.
* PLN binds ATP2A3/ATP2A1/ATP2A2.
* PRKCE activates KCNJ8.
* RAF1 activates MAP2K1/MAP2K2 by phosphorylation.
* MAP2K1/MAP2K2 activates MAPK1/MAPK3/101541587 [ERK] by phosphorylation.
* NPPB activates NPR1.
* NPPC activates NPR2.
* NPR2 activates 3',5'-Cyclic GMP.
* ADCY1 group (ADCY1, ADCY2, ADCY3, ADCY4, ADCY5, ADCY6, ADCY7, ADCY8, ADCY9) activates 3',5'-Cyclic AMP.
* Hydrogen peroxide indirectly activates PRKCE.
* PRKCE inhibits VDAC1 group (VDAC1, VDAC2, VDAC3, SLC25A4, SLC25A6, SLC25A5, SLC25A31, PPIF).
* INS/101551461 [INS] activates INSR.
* INSR activates IRS1 group (IRS1, IRS2, IRS4, 101548071 [IRS3]).
* IRS1 group activates PIK3CG/PIK3R6/PIK3R5.
* PIK3CG/PIK3R6/PIK3R5 activates AKT1/AKT3/AKT2.
* AKT1/AKT3/AKT2 activates NOS3 by phosphorylation.
* NOS3 activates Nitric oxide.
* Nitric oxide activates GUCY1A1 group (GUCY1A1, GUCY1A2, GUCY1B1, 101552262 [GUCY1B]).
* GUCY1A1 group activates 3',5'-Cyclic GMP.
* KNG1 activates BDKRB2.
* BDKRB2 activates GNAI2 group (GNAI2, GNAI3, GNAI1, 101545200 [GNAI]).
* GNAI2 group activates PIK3CG/PIK3R6/PIK3R5.
* Adenosine activates ADORA1/ADORA3.
* ADORA1/ADORA3 activates GNAI2 group.
* OPRD1 activates GNAI2 group.
* ADRB1/ADRB2/ADRB3 activates GNAI2 group.
* GNAI2 group activates NOS3.

## Genes
* MYLK3 (101547014): myosin light chain kinase 3 [K00907; EC 2.7.11.18]
* MYLK (101550939): myosin light chain kinase, smooth muscle isoform X1 [K00907; EC 2.7.11.18]
* MYLK2 (101558259): myosin light chain kinase 2, skeletal/cardiac muscle [K00907; EC 2.7.11.18]
* MYLK4 (101558996): myosin light chain kinase family member 4 [K00907; EC 2.7.11.18]
* FXYD2 (101545390): sodium/potassium-transporting ATPase subunit gamma [K01538]
* 101539786: sodium/potassium-transporting ATPase subunit alpha-2-like isoform X1 [K01539; EC 7.2.2.13]
* ATP1A2 (101540228): sodium/potassium-transporting ATPase subunit alpha-2 isoform X1 [K01539; EC 7.2.2.13]
* ATP1A3 (101549509): sodium/potassium-transporting ATPase subunit alpha-3 isoform X1 [K01539; EC 7.2.2.13]
* ATP1A1 (101555668): sodium/potassium-transporting ATPase subunit alpha-1 isoform X2 [K01539; EC 7.2.2.13]
* ATP1B4 (101546537): protein ATP1B4 isoform X1 [K01540]
* ATP1B3 (101548900): sodium/potassium-transporting ATPase subunit beta-3 [K01540]
* ATP1B1 (101553621): sodium/potassium-transporting ATPase subunit beta-1 [K01540]
* ATP1B2 (101558491): sodium/potassium-transporting ATPase subunit beta-2 [K01540]
* BAD (101549930): bcl2-associated agonist of cell death [K02158]
* CALM2 (101541555): calmodulin [K02183]
* 101543973: calmodulin-like [K02183]
* CALML5 (101545302): calmodulin-like protein 5 [K02183]
* CALML4 (101546941): calmodulin-like protein 4 [K02183]
* CALML3 (101552535): calmodulin-like protein 3 [K02183]
* CALM1 (101554401): calmodulin isoform X1 [K02183]
* CALM3 (101559307): calmodulin [K02183]
* GTF2I (101545551): general transcription factor II-I isoform X1 [K03121]
* KNG1 (101541147): kininogen-1 [K03898]
* BDKRB2 (101539723): B2 bradykinin receptor [K03916]
* ADRA1A (101540947): alpha-1A adrenergic receptor [K04135]
* ADRA1B (101550246): alpha-1B adrenergic receptor [K04136]
* ADRA1D (101541613): alpha-1D adrenergic receptor [K04137]
* ADRA2A (101538542): adrenergic receptor alpha-2A [K04138]
* ADRA2B (101544419): adrenergic receptor alpha-2B [K04139]
* ADRB1 (101558256): beta-1 adrenergic receptor [K04141]
* ADRB2 (101542799): beta-2 adrenergic receptor [K04142]
* ADRB3 (101546711): beta-3 adrenergic receptor [K04143]
* AGTR1 (101537266): type-1 angiotensin II receptor [K04166]
* EDNRA (101546450): endothelin-1 receptor isoform X1 [K04197]
* EDNRB (101538515): endothelin B receptor [K04198]
* OPRD1 (101545729): delta-type opioid receptor [K04213]
* ADORA1 (101537830): adenosine receptor A1 [K04265]
* ADORA3 (101552570): adenosine receptor A3 [K04268]
* GNA12 (101539799): guanine nucleotide-binding protein subunit alpha-12 [K04346]
* PPP3CA (101555223): serine/threonine-protein phosphatase 2B catalytic subunit alpha isoform [K04348; EC 3.1.3.16]
* PPP3CB (101557366): serine/threonine-protein phosphatase 2B catalytic subunit beta isoform isoform X1 [K04348; EC 3.1.3.16]
* PPP3CC (101558512): serine/threonine-protein phosphatase 2B catalytic subunit gamma isoform [K04348; EC 3.1.3.16]
* RAF1 (101545329): RAF proto-oncogene serine/threonine-protein kinase isoform X1 [K04366; EC 2.7.11.1]
* MAP2K1 (101550720): dual specificity mitogen-activated protein kinase kinase 1 [K04368; EC 2.7.12.2]
* MAP2K2 (101555057): dual specificity mitogen-activated protein kinase kinase 2 [K04369; EC 2.7.12.2]
* 101541587: mitogen-activated protein kinase 1-like [K04371; EC 2.7.11.24]
* MAPK1 (101545848): mitogen-activated protein kinase 1 isoform X1 [K04371; EC 2.7.11.24]
* MAPK3 (101559341): mitogen-activated protein kinase 3 isoform X1 [K04371; EC 2.7.11.24]
* ATF4 (101539159): cyclic AMP-dependent transcription factor ATF-4 [K04374]
* SRF (101555884): serum response factor [K04378]
* NFATC1 (101554287): nuclear factor of activated T-cells, cytoplasmic 1 [K04446]
* ATF2 (101539734): cyclic AMP-dependent transcription factor ATF-2 isoform X1 [K04450]
* MEF2C (101543321): myocyte-specific enhancer factor 2C isoform X2 [K04454]
* AKT1 (101543096): RAC-alpha serine/threonine-protein kinase isoform X1 [K04456; EC 2.7.11.1]
* AKT3 (101543371): RAC-gamma serine/threonine-protein kinase isoform X1 [K04456; EC 2.7.11.1]
* AKT2 (101559009): RAC-beta serine/threonine-protein kinase isoform X2 [K04456; EC 2.7.11.1]
* RHOA (101544191): transforming protein RhoA [K04513]
* 101557527: LOW QUALITY PROTEIN: transforming protein RhoA-like [K04513]
* ROCK1 (101540987): rho-associated protein kinase 1 [K04514; EC 2.7.11.39]
* INS (101545195): insulin [K04526]
* 101551461: insulin [K04526]
* INSR (101540495): insulin receptor [K04527; EC 2.7.10.1]
* GNAI2 (101538556): guanine nucleotide-binding protein G(i) subunit alpha-2 [K04630]
* GNAI3 (101544375): guanine nucleotide-binding protein G(k) subunit alpha [K04630]
* 101545200: guanine nucleotide-binding protein G(i) subunit alpha-like [K04630]
* GNAI1 (101545636): guanine nucleotide-binding protein G(i) subunit alpha-1 [K04630]
* GNAQ (101557809): guanine nucleotide-binding protein G(q) subunit alpha [K04634]
* GNA11 (101544809): guanine nucleotide-binding protein subunit alpha-11 isoform X1 [K04635]
* GNA13 (101539190): guanine nucleotide-binding protein subunit alpha-13 [K04639]
* CACNA1C (101557862): voltage-dependent L-type calcium channel subunit alpha-1C isoform X3 [K04850]
* CACNA1D (101546311): voltage-dependent L-type calcium channel subunit alpha-1D isoform X1 [K04851]
* CACNA1F (101548753): voltage-dependent L-type calcium channel subunit alpha-1F isoform X1 [K04853]
* CACNA1S (101543389): voltage-dependent L-type calcium channel subunit alpha-1S [K04857]
* KCNMA1 (101540412): calcium-activated potassium channel subunit alpha-1 [K04936]
* KCNMB1 (101549472): calcium-activated potassium channel subunit beta-1 [K04937]
* KCNMB2 (101557320): calcium-activated potassium channel subunit beta-2 [K04938]
* KCNMB3 (101551989): calcium-activated potassium channel subunit beta-3 [K04939]
* KCNMB4 (101549435): calcium-activated potassium channel subunit beta-4 [K04941]
* CNGA1 (101543024): cyclic nucleotide gated channel alpha 1 [K04948]
* CNGB1 (101557207): cyclic nucleotide gated channel beta 1 [K04952]
* ITPR1 (101556467): inositol 1,4,5-trisphosphate receptor type 1 isoform X1 [K04958]
* ITPR2 (101556630): inositol 1,4,5-trisphosphate receptor type 2 [K04959]
* ITPR3 (101555935): inositol 1,4,5-trisphosphate receptor type 3 [K04960]
* TRPC6 (101546960): transient receptor potential cation channel subfamily C member 6 [K04969]
* KCNJ8 (101536859): potassium inwardly-rectifying channel subfamily J member 8 [K05001]
* KCNU1 (101548567): potassium channel subfamily U member 1 [K05274]
* SLC8A3 (101545763): sodium/calcium exchanger 3 isoform X4 [K05849]
* SLC8A1 (101549221): sodium/calcium exchanger 1 isoform X2 [K05849]
* SLC8A2 (101553153): sodium/calcium exchanger 2 isoform X1 [K05849]
* ATP2B1 (101542461): plasma membrane calcium-transporting ATPase 1 isoform X1 [K05850; EC 7.2.2.10]
* ATP2B3 (101543643): plasma membrane calcium-transporting ATPase 3 isoform X1 [K05850; EC 7.2.2.10]
* ATP2B4 (101548400): plasma membrane calcium-transporting ATPase 4 [K05850; EC 7.2.2.10]
* ATP2B2 (101551947): plasma membrane calcium-transporting ATPase 2 [K05850; EC 7.2.2.10]
* PLN (101546825): cardiac phospholamban [K05852]
* ATP2A3 (101554459): sarcoplasmic/endoplasmic reticulum calcium ATPase 3 [K05853; EC 7.2.2.10]
* ATP2A1 (101556286): sarcoplasmic/endoplasmic reticulum calcium ATPase 1 isoform X1 [K05853; EC 7.2.2.10]
* ATP2A2 (101557445): sarcoplasmic/endoplasmic reticulum calcium ATPase 2 isoform X2 [K05853; EC 7.2.2.10]
* PLCB4 (101546811): 1-phosphatidylinositol 4,5-bisphosphate phosphodiesterase beta-4 isoform X1 [K05858; EC 3.1.4.11]
* PLCB1 (101547690): 1-phosphatidylinositol 4,5-bisphosphate phosphodiesterase beta-1 isoform X1 [K05858; EC 3.1.4.11]
* PLCB2 (101551223): 1-phosphatidylinositol 4,5-bisphosphate phosphodiesterase beta-2 [K05858; EC 3.1.4.11]
* PLCB3 (101559179): 1-phosphatidylinositol 4,5-bisphosphate phosphodiesterase beta-3 [K05858; EC 3.1.4.11]
* VDAC1 (101557440): voltage-dependent anion-selective channel protein 1 [K05862]
* SLC25A4 (101538265): ADP/ATP translocase 1 [K05863]
* SLC25A6 (101543714): solute carrier family 25 (mitochondrial adenine nucleotide translocator), member 4/5/6/31 [K05863]
* SLC25A5 (101553449): ADP/ATP translocase 2 [K05863]
* SLC25A31 (101554026): ADP/ATP translocase 4 [K05863]
* CREB1 (101552417): cyclic AMP-responsive element-binding protein 1 isoform X1 [K05870]
* PPP3R2 (101541742): calcineurin subunit B type 2 [K06268]
* PPP3R1 (101556800): calcineurin subunit B type 1 [K06268]
* 101536910: serine/threonine-protein phosphatase PP1-like [K06269; EC 3.1.3.16]
* 101538700: serine/threonine-protein phosphatase PP1 isozyme 7-like [K06269; EC 3.1.3.16]
* PPP1CB (101548002): serine/threonine-protein phosphatase PP1-beta catalytic subunit [K06269; EC 3.1.3.16]
* PPP1CA (101551866): serine/threonine-protein phosphatase PP1-alpha catalytic subunit [K06269; EC 3.1.3.16]
* PPP1R12A (101556321): protein phosphatase 1 regulatory subunit 12A isoform X1 [K06270]
* VASP (101540112): vasodilator-stimulated phosphoprotein [K06274]
* IRS2 (101552515): insulin receptor substrate 2 [K07187]
* PRKG1 (101538623): cGMP-dependent protein kinase 1 isoform X1 [K07376; EC 2.7.11.12]
* ADCY1 (101557843): adenylate cyclase type 1 [K08041; EC 4.6.1.1]
* ADCY2 (101539413): LOW QUALITY PROTEIN: adenylate cyclase type 2 [K08042; EC 4.6.1.1]
* ADCY3 (101547055): adenylate cyclase type 3 [K08043; EC 4.6.1.1]
* ADCY4 (101539776): adenylate cyclase type 4 [K08044; EC 4.6.1.1]
* ADCY5 (101551819): adenylate cyclase type 5 [K08045; EC 4.6.1.1]
* ADCY6 (101549131): adenylate cyclase type 6 [K08046; EC 4.6.1.1]
* ADCY7 (101543858): adenylate cyclase type 7 [K08047; EC 4.6.1.1]
* ADCY8 (101550559): adenylate cyclase type 8 isoform X1 [K08048; EC 4.6.1.1]
* ADCY9 (101551730): adenylate cyclase type 9 [K08049; EC 4.6.1.1]
* CREB5 (101554016): cyclic AMP-responsive element-binding protein 5 [K09047]
* CREB3L3 (101538215): cyclic AMP-responsive element-binding protein 3-like protein 3 [K09048]
* CREB3L1 (101542980): cyclic AMP-responsive element-binding protein 3-like protein 1 [K09048]
* CREB3 (101543170): LOW QUALITY PROTEIN: cyclic AMP-responsive element-binding protein 3 [K09048]
* CREB3L4 (101553377): cyclic AMP-responsive element-binding protein 3-like protein 4 [K09048]
* CREB3L2 (101554214): cyclic AMP-responsive element-binding protein 3-like protein 2 [K09048]
* ATF6B (101551180): cyclic AMP-dependent transcription factor ATF-6 beta [K09049]
* GATA4 (101558712): transcription factor GATA-4 [K09183]
* MEF2A (101544031): myocyte-specific enhancer factor 2A isoform X1 [K09260]
* MEF2B (101545519): myocyte-specific enhancer factor 2B [K09261]
* MEF2D (101543066): myocyte-specific enhancer factor 2D isoform X1 [K09262]
* PPIF (101538826): peptidyl-prolyl cis-trans isomerase F, mitochondrial [K09565; EC 5.2.1.8]
* GUCY1A1 (101540204): guanylate cyclase soluble subunit alpha-3 [K12318; EC 4.6.1.2]
* GUCY1A2 (101551906): guanylate cyclase soluble subunit alpha-2 [K12318; EC 4.6.1.2]
* GUCY1B1 (101539578): guanylate cyclase soluble subunit beta-1 isoform X1 [K12319; EC 4.6.1.2]
* 101552262: guanylate cyclase soluble subunit beta [K12319; EC 4.6.1.2]
* NPR1 (101547810): atrial natriuretic peptide receptor 1 [K12323; EC 4.6.1.2]
* NPR2 (101551968): atrial natriuretic peptide receptor 2 [K12324; EC 4.6.1.2]
* NPPA (101556790): natriuretic peptides A [K12334]
* NPPB (105942951): natriuretic peptides B [K12335]
* NPPC (101555549): C-type natriuretic peptide [K12336]
* IRAG1 (101538015): protein MRVI1 isoform X1 [K12337]
* MYL9 (101539003): myosin regulatory light polypeptide 9 isoform X1 [K12755]
* NOS3 (101547011): nitric oxide synthase, endothelial [K13242; EC 1.14.13.39]
* PDE3B (101554408): cGMP-inhibited 3',5'-cyclic phosphodiesterase B isoform X1 [K13296; EC 3.1.4.17]
* PDE5A (101553533): cGMP-specific 3',5'-cyclic phosphodiesterase [K13762; EC 3.1.4.35]
* VDAC2 (101553627): voltage-dependent anion-selective channel protein 2 isoform X1 [K15040]
* VDAC3 (101539505): voltage-dependent anion-selective channel protein 3 isoform X1 [K15041]
* IRS1 (101542323): insulin receptor substrate 1 [K16172]
* NFATC2 (101555053): nuclear factor of activated T-cells, cytoplasmic 2 [K17332]
* NFATC3 (101549236): nuclear factor of activated T-cells, cytoplasmic 3 isoform X1 [K17333]
* NFATC4 (101538630): nuclear factor of activated T-cells, cytoplasmic 4 isoform X1 [K17334]
* ROCK2 (101539253): rho-associated protein kinase 2 [K17388; EC 2.7.11.39]
* 101548071: insulin receptor substrate 1-like [K17445]
* IRS4 (101540547): insulin receptor substrate 4 isoform X1 [K17446]
* MYH6 (101546803): myosin-6 [K17751]
* PRKCE (101543045): protein kinase C epsilon type [K18050; EC 2.7.11.13]
* RGS2 (101544564): regulator of G-protein signaling 2 [K18154]
* PDE2A (101540587): cGMP-dependent 3',5'-cyclic phosphodiesterase [K18283; EC 3.1.4.17]
* PDE3A (101539074): cGMP-inhibited 3',5'-cyclic phosphodiesterase A [K19021; EC 3.1.4.17]
* PRKG2 (101542063): cGMP-dependent protein kinase 2 isoform X1 [K19477; EC 2.7.11.12]
* PIK3CG (101539743): phosphatidylinositol 4,5-bisphosphate 3-kinase catalytic subunit gamma isoform [K21289; EC 2.7.1.153]
* PIK3R6 (101537808): LOW QUALITY PROTEIN: phosphoinositide 3-kinase regulatory subunit 6 [K21290]
* PIK3R5 (101551468): phosphoinositide 3-kinase regulatory subunit 5 [K21290]

Name of this pathway: cGMP-PKG signaling pathway - Sorex araneus (European shrew)
KEGG pathway sara04022
Class: Environmental Information Processing > Signal transduction
